Organism: Phyllobacterium phragmitis. Proteins placed by automatic annotation (unreviewed entries).

Sub-pathway: thiamine phosphate from 4-amino-2-methyl-5-diphosphomethylpyrimidine and 4-methyl-5-(2-phosphoethyl)-thiazole
Step 1 of 1: thiamine phosphate synthase (EC 2.5.1.3). Genes: thiE (C5748_11015, A0A2S9IRU7)
  2-(2-carboxy-4-methylthiazol-5-yl)ethyl phosphate + 4-amino-2-methyl-5-(diphosphooxymethyl)pyrimidine + 2 H(+) = thiamine phosphate + CO2 + diphosphate [RHEA:47848]
  4-methyl-5-(2-phosphooxyethyl)-thiazole + 4-amino-2-methyl-5-(diphosphooxymethyl)pyrimidine + H(+) = thiamine phosphate + diphosphate [RHEA:22328]
  2-[(2R,5Z)-2-carboxy-4-methylthiazol-5(2H)-ylidene]ethyl phosphate + 4-amino-2-methyl-5-(diphosphooxymethyl)pyrimidine + 2 H(+) = thiamine phosphate + CO2 + diphosphate [RHEA:47844]

Not placed at a step:
Member: phosphomethylpyrimidine synthase (EC 4.1.99.17). Genes: thiC (C5748_13535, A0A2S9IQK7)
  5-amino-1-(5-phospho-beta-D-ribosyl)imidazole + S-adenosyl-L-methionine = 4-amino-2-methyl-5-(phosphooxymethyl)pyrimidine + CO + 5'-deoxyadenosine + formate + L-methionine + 3 H(+) [RHEA:24840]
Member: thiazole synthase (EC 2.8.1.10). Genes: thiG (C5748_11010, A0A2S9IRW9)
  [ThiS sulfur-carrier protein]-C-terminal-Gly-aminoethanethioate + 2-iminoacetate + 1-deoxy-D-xylulose 5-phosphate = [ThiS sulfur-carrier protein]-C-terminal Gly-Gly + 2-[(2R,5Z)-2-carboxy-4-methylthiazol-5(2H)-ylidene]ethyl phosphate + 2 H2O + H(+) [RHEA:26297]
Member: aminopyrimidine aminohydrolase (EC 3.5.99.2). Genes: tenA (C5748_11030, A0A2S9IRV0)
  4-amino-5-aminomethyl-2-methylpyrimidine + H2O = 4-amino-5-hydroxymethyl-2-methylpyrimidine + NH4(+) [RHEA:31799]
  thiamine + H2O = 5-(2-hydroxyethyl)-4-methylthiazole + 4-amino-5-hydroxymethyl-2-methylpyrimidine + H(+) [RHEA:17509]
Other members. Genes: thiD (C5748_10995, A0A2S9IRV2), thiO (C5748_11000, A0A2S9IRV6)

Pathway: thiamine diphosphate biosynthesis (cofactor biosynthesis) in Phyllobacterium phragmitis.
